Organism: Glycine max
Source: MapMan bin assignment (MapMan store resource 533)

Genes assigned to this bin (2):
- LOC100816973 (DNA polymerase kappa)
- glyma.01g242400

MapMan bin: DNA damage response > DNA repair polymerase activities > DNA polymerase kappa (POLK)
Identifier: 14.2.3
Parent bin: DNA damage response > DNA repair polymerase activities
